A KEGG organism pathway
Organism: Ctenopharyngodon idella (grass carp) (Eukaryotes > Animals > Fishes > Cypriniformes)
Derived from the reference map by orthology, which does not show that the pathway is active here.

[Genes]
* mthfd1b (127498593): LOW QUALITY PROTEIN: C-1-tetrahydrofolate synthase, cytoplasmic [K00288; EC 1.5.1.5, 3.5.4.9, 6.3.4.3]
* bhmt (127504046): betaine-homocysteine S-methyltransferase [K00544; EC 2.1.1.5]
* zgc:172121 (127514784): homocysteine S-methyltransferase [K00547; EC 2.1.1.10]
* tyms (127516573): thymidylate synthase [K00560; EC 2.1.1.45]
* shmt1 (127509530): serine hydroxymethyltransferase, cytosolic [K00600; EC 2.1.2.1]
* shmt2 (127513883): serine hydroxymethyltransferase, mitochondrial [K00600; EC 2.1.2.1]
* fpgs (127503739): folylpolyglutamate synthase [K01930; EC 6.3.2.17]
* mthfs (127516734): 5-formyltetrahydrofolate cyclo-ligase [K01934; EC 6.3.3.2]
* abcc1 (127509385): multidrug resistance-associated protein 1 isoform X1 [K05665; EC 7.6.2.3]
* 127509386: multidrug resistance-associated protein 1-like [K05665; EC 7.6.2.3]
* abcc6a (127514196): multidrug resistance-associated protein 1 [K05665; EC 7.6.2.3]
* abcc2 (127525032): LOW QUALITY PROTEIN: canalicular multispecific organic anion transporter 1 [K05666]
* abcc3 (127523455): ATP-binding cassette sub-family C member 3 isoform X1 [K05667]
* wu:fb13g09 (127494170): ATP-binding cassette sub-family C member 5 isoform X1 [K05668]
* abcc5 (127500090): multidrug resistance-associated protein 5 isoform X1 [K05668]
* abcc4 (127514251): multidrug resistance-associated protein 4 [K05673]
* abcg2a (127505560): broad substrate specificity ATP-binding cassette transporter ABCG2 [K05681]
* abcg2d (127508147): broad substrate specificity ATP-binding cassette transporter ABCG2d [K05681]
* abcg2b (127512835): broad substrate specificity ATP-binding cassette transporter ABCG2b [K05681]
* abcg2c (127525256): broad substrate specificity ATP-binding cassette transporter ABCG2c isoform X1 [K05681]
* slc22a6l (127504090): solute carrier family 22 member 6 [K08203]
* folr (127494931): folate receptor [K13649]
* rtbdn (127510111): retbindin isoform X1 [K13649]
* slco2b1 (127503350): solute carrier organic anion transporter family member 2B1 [K14352]
* slc19a1 (127513901): reduced folate transporter [K14609]
* slc46a1 (127495943): proton-coupled folate transporter [K14613]
* zgc:174356 (127498096): LOW QUALITY PROTEIN: proton-coupled folate transporter [K14613]
* mthfr (127518047): methylenetetrahydrofolate reductase (NADPH) [K25004; EC 1.5.1.53]

Name of this pathway: Folate transport and metabolism - Ctenopharyngodon idella (grass carp)
KEGG pathway cide04981
Class: Organismal Systems > Digestive system
